MapMan bin: Photosynthesis > photophosphorylation > cytochrome b6/f complex > assembly > CCB cytochrome b6 maturation system (system IV) > assembly factor (CCB3)
Species: Zea mays
Database: MapMan bin assignment (MapMan store resource 537)
Identifier: 1.1.2.9.1.3
Parent bin: Photosynthesis > photophosphorylation > cytochrome b6/f complex > assembly > CCB cytochrome b6 maturation system (system IV)

Genes assigned to this bin (1):
- LOC100382482 (Protein COFACTOR ASSEMBLY OF COMPLEX C SUBUNIT B CCB3 chloroplastic)
